5-phospho-alpha-D-ribose 1-diphosphate biosynthesis in Oceanites oceanicus

Class: Metabolic intermediate biosynthesis. Proteins placed by automatic annotation (unreviewed entries).

Sub-pathway: 5-phospho-alpha-D-ribose 1-diphosphate from D-ribose 5-phosphate (route I)
Step 1 of 1: ribose-phosphate diphosphokinase (EC 2.7.6.1). Genes: Prps2 (OCEOCE_R01080, A0A7K8UG24)
  D-ribose 5-phosphate + ATP = 5-phospho-alpha-D-ribose 1-diphosphate + AMP + H(+) [RHEA:15609]
